Glyoxylate and dicarboxylate metabolism - Parageobacillus thermoglucosidasius C56-YS93
KEGG pathway gth00630
Organism: Parageobacillus thermoglucosidasius C56-YS93 (Prokaryotes > Bacteria > Bacilli > Parageobacillus)
Derived from the reference map by orthology, which does not show that the pathway is active here.
Class: Metabolism > Carbohydrate metabolism

[Glyoxylate cycle (module M00012, complete in this genome)]
1. Acetyl-CoA + Oxaloacetate <=> Citrate. Citrate + CoA <=> Acetyl-CoA + H2O + Oxaloacetate (R00351, EC 2.3.3.5). Catalysed by 2-methylcitrate synthase: Geoth_0902.
2. Citrate <=> cis-Aconitate. Citrate <=> cis-Aconitate + H2O (R01325, EC 4.2.1.3). Catalysed by aconitate hydratase A / 2-methylisocitrate dehydratase: Geoth_2552.
3. cis-Aconitate <=> Isocitrate. Isocitrate <=> cis-Aconitate + H2O (R01900, EC 4.2.1.3). Catalysed by aconitate hydratase A / 2-methylisocitrate dehydratase: Geoth_2552.
4. Isocitrate => Glyoxylate. Isocitrate <=> Succinate + Glyoxylate (R00479, EC 4.1.3.1). Catalysed by isocitrate/methylisocitrate lyase: Geoth_3152.
5. Acetyl-CoA + Glyoxylate <=> (S)-Malate. (S)-Malate + CoA <=> Acetyl-CoA + H2O + Glyoxylate (R00472, EC 2.3.3.9). Catalysed by malate synthase: Geoth_1712.
6. (S)-Malate <=> Oxaloacetate. (S)-Malate + NAD+ <=> Oxaloacetate + NADH + H+ (R00342, EC 1.1.1.37). Catalysed by malate dehydrogenase: Geoth_0904.

[Propanoyl-CoA metabolism, propanoyl-CoA => succinyl-CoA (module M00741, partly present)]
1. Propanoyl-CoA => (S)-Methylmalonyl-CoA. ATP + Propanoyl-CoA + HCO3- <=> ADP + Orthophosphate + (S)-Methylmalonyl-CoA (R01859, EC 6.4.1.3). Catalysed by propionyl-CoA carboxylase beta subunit: Geoth_1329.
2. (S)-Methylmalonyl-CoA => (R)-Methylmalonyl-CoA. (R)-Methylmalonyl-CoA <=> (S)-Methylmalonyl-CoA (R02765, EC 5.1.99.1). Catalysed by methylmalonyl-CoA/ethylmalonyl-CoA epimerase: Geoth_1328.
3. (R)-Methylmalonyl-CoA <=> Succinyl-CoA (R00833, EC 5.4.99.2). Catalysed by methylmalonyl-CoA mutase: Geoth_1318, Geoth_1319.

[Further reactions]
* Acetyl-CoA => Acetoacetyl-CoA. 2 Acetyl-CoA <=> CoA + Acetoacetyl-CoA (R00238, EC 2.3.1.9). Catalysed by acetyl-CoA C-acetyltransferase: Geoth_2345, Geoth_3844.
* (R)-3-Hydroxybutanoyl-CoA => Crotonoyl-CoA. (R)-3-Hydroxybutanoyl-CoA <=> Crotonoyl-CoA + H2O (R03027, EC 4.2.1.55). Catalysed by 3-hydroxybutyryl-CoA dehydratase: Geoth_2222.
* (2S)-Ethylmalonyl-CoA <=> (2R)-Ethylmalonyl-CoA (R09979, EC 5.1.99.1). Catalysed by methylmalonyl-CoA/ethylmalonyl-CoA epimerase: Geoth_1328.
* 2-Phosphoglycolate => Glycolate. 2-Phosphoglycolate + H2O <=> Glycolate + Orthophosphate (R01334, EC 3.1.3.18). Catalysed by phosphoglycolate phosphatase: Geoth_1670.
* Glycolate + Oxygen <=> Glyoxylate + Hydrogen peroxide (R00475, EC 1.1.3.15). Catalysed by glycolate dehydrogenase FAD-linked subunit: Geoth_1711, Geoth_3477, Geoth_4006; glycolate dehydrogenase FAD-binding subunit: Geoth_1709; glycolate dehydrogenase iron-sulfur subunit: Geoth_1710, Geoth_3476, Geoth_4005.
* Hydrogen peroxide => Oxygen. 2 Hydrogen peroxide <=> Oxygen + 2 H2O (R00009, EC 1.11.1.6). Catalysed by catalase: Geoth_0528.
* Glycine => L-Serine. 5,10-Methylenetetrahydrofolate + Glycine + H2O <=> Tetrahydrofolate + L-Serine (R00945, EC 2.1.2.1). Catalysed by glycine hydroxymethyltransferase: Geoth_3813.
* Hydroxypyruvate => D-Glycerate. D-Glycerate + NAD+ <=> Hydroxypyruvate + NADH + H+ (R01388, EC 1.1.1.26). Catalysed by glyoxylate reductase: Geoth_0598.
* Glycine => Ammonia. Glycine + Tetrahydrofolate + NAD+ <=> 5,10-Methylenetetrahydrofolate + Ammonia + CO2 + NADH + H+ (R01221, EC 1.4.1.27). Catalysed by glycine cleavage system P protein (glycine dehydrogenase) subunit 1: Geoth_1253; glycine cleavage system P protein (glycine dehydrogenase) subunit 2: Geoth_1254; dihydrolipoyl dehydrogenase: Geoth_1307, Geoth_1598, Geoth_2860; glycine cleavage system T protein (aminomethyltransferase): Geoth_1252; glycine cleavage system H protein: Geoth_0564.
* Formate <=> CO2. Formate + NAD+ <=> H+ + CO2 + NADH (R00519, EC 1.17.1.9). Catalysed by formate dehydrogenase major subunit: Geoth_3370.
* Glycolate => Glyoxylate. Glycolate + Acceptor <=> Glyoxylate + Reduced acceptor (R00476, EC 1.1.99.14). Catalysed by glycolate dehydrogenase FAD-linked subunit: Geoth_1711, Geoth_3477, Geoth_4006; glycolate dehydrogenase FAD-binding subunit: Geoth_1709; glycolate dehydrogenase iron-sulfur subunit: Geoth_1710, Geoth_3476, Geoth_4005.
* Glycolate <=> Glyoxylate. Glycolate + NAD+ <=> Glyoxylate + NADH + H+ (R00717, EC 1.1.1.26). Catalysed by glyoxylate reductase: Geoth_0598.
* L-Glutamate => L-Glutamine. ATP + L-Glutamate + Ammonia <=> ADP + Orthophosphate + L-Glutamine (R00253, EC 6.3.1.2). Catalysed by glutamine synthetase: Geoth_2572.
* Hydroxypyruvate <=> 2-Hydroxy-3-oxopropanoate (R01394, EC 5.3.1.22). Catalysed by hydroxypyruvate isomerase: Geoth_1707.
* D-Glycerate => 2-Phospho-D-glycerate. D-Glycerate + ATP <=> 2-Phospho-D-glycerate + ADP (R08572, EC 2.7.1.165). Catalysed by glycerate 2-kinase: Geoth_3403, Geoth_3907, Geoth_3913.
* Acetate => Acetyl-CoA. ATP + Acetate + CoA <=> AMP + Diphosphate + Acetyl-CoA (R00235, EC 6.2.1.1). Catalysed by acetyl-CoA synthetase: Geoth_0855, Geoth_0866, Geoth_0879, Geoth_2349.
* 4-Hydroxy-2-oxoglutarate <=> Pyruvate + Glyoxylate (R00470, EC 4.1.3.42). Catalysed by 2-dehydro-3-deoxyphosphogluconate aldolase / (4S)-4-hydroxy-2-oxoglutarate aldolase: Geoth_2256.
* N-Formylderivatives => Formate. 10-Formyltetrahydrofolate + H2O <=> Formate + Tetrahydrofolate (R00944, EC 3.5.1.10). Catalysed by formyltetrahydrofolate deformylase: Geoth_2036.
* N-Formylderivatives => Formate. L-Formylkynurenine + H2O <=> Formate + L-Kynurenine (R01959, EC 3.5.1.9). Catalysed by arylformamidase: Geoth_1334.
* meso-Tartaric acid <=> 2-Hydroxy-3-oxosuccinate. meso-Tartaric acid + NAD+ <=> 2-Hydroxy-3-oxosuccinate + NADH + H+ (R02545, EC 1.1.1.93). Catalysed by tartrate dehydrogenase/decarboxylase / D-malate dehydrogenase: Geoth_3881.
* (R,R)-Tartaric acid <=> 2-Hydroxy-3-oxosuccinate. (R,R)-Tartaric acid + NAD+ <=> 2-Hydroxy-3-oxosuccinate + NADH + H+ (R06180, EC 1.1.1.93). Catalysed by tartrate dehydrogenase/decarboxylase / D-malate dehydrogenase: Geoth_3881.

[Modules complete in this genome]
* Glyoxylate cycle (M00012)
* Glycine cleavage system (M00621)
